244447 (GEMsforTrophicLevels): Steroid metabolism
Organism: Cynoglossus semilaevis
85 reactions and 73 genes.

1. 3Alpha, 7Alpha, 12Alpha-Trihydroxy-5Beta-Cholest-24-Enoyl Coenzyme A Hydratase (HMR_1644), EC 4.2.1.107
   3alpha,7alpha,12alpha-trihydroxy-5beta-cholest-24-enoyl-CoA + H2O => (24R,25R)3alpha,7alpha,12alpha,24-tetrahydroxy-5beta-cholestanoyl-CoA  (mitochondria)
   Genes: acaa1 and ehhadh and hsd17b4
   Evidence: PMID 10709654

2. 3-Hydroxyacyl Coenzyme A Dehydrogenase (HMR_1651), EC 1.1.1.35, 1.1.1.211
   (24R,25R)3alpha,7alpha,12alpha,24-tetrahydroxy-5beta-cholestanoyl-CoA + NAD+ <=> 3alpha,7alpha,12alpha-trihydroxy-5beta-24-oxocholestanoyl-CoA + H+ + NADH  (mitochondria)
   Genes: hadhab and hsd17b10 and LOC103384097
   Evidence: PMID 10709654

3. HMR_1920, EC 3.1.6.2
   cholesterol-sulfate + H2O => cholesterol + H+ + sulfate  (cytosol)
   Genes: sts
   Evidence: PMID 1606923, 10049998

4. HMR_1924
   cholesterol + STAR => cholesterol-STAR  (cytosol)
   Genes: stard5 or LOC103396908 or LOC103398034 or stard13b or stard13a or stard7 or stard10
   Evidence: PMID 15897605

5. HMR_1932, EC 1.14.15.6
   cholesterol + 2 H+ + O2 + 2 reduced adrenal ferredoxin => 20-hydroxycholesterol + H2O + 2 oxidized adrenal ferredoxin  (cytosol)
   Genes: LOC103380225

6. HMR_1933, EC 1.14.99.9
   20-hydroxycholesterol + H+ + NADPH + O2 => 17alpha,20alpha-dihydroxycholesterol + H2O + NADP+  (cytosol)
   Genes: cyp17a1

7. HMR_1934, EC 1.14.15.6
   17alpha,20alpha-dihydroxycholesterol + 4 H+ + 2 O2 + 4 reduced adrenal ferredoxin => 17alpha-hydroxypregnenolone + 3 H2O + isocaproic-aldehyde + 4 oxidized adrenal ferredoxin  (cytosol)
   Genes: LOC103380225

8. 17Alpha-Hydroxypregnenolone, Hydrogen-Donor:Oxygen Oxidoreductase (21-Hydroxylating) (HMR_1948), EC 1.14.99.10
   17alpha-hydroxypregnenolone + H+ + NADPH + O2 => 17alpha,21-dihydroxypregnenolone + H2O + NADP+  (cytosol)
   Genes: cyp21a2

9. 3Beta-Hydroxy-Delta5-Steroid Dehydrogenase (HMR_1949), EC 1.1.1.145, 5.3.3.1
   17alpha,21-dihydroxypregnenolone + NAD+ => 11-deoxycortisol + H+ + NADH  (cytosol)
   Genes: tdh2

10. HMR_7973, EC 5.3.3.1
   17alpha-hydroxypregnenolone + NAD+ => 17alpha-hydroxyprogesterone + H+ + NADH  (cytosol)
   Genes: tdh2

11. HMR_1931, EC 1.1.1.21
   H+ + isocaproic-aldehyde + NADPH => 4-methylpentan-1-ol + NADP+  (cytosol)
   Genes: LOC103379744 or LOC103382863 or LOC103382877 or LOC107988900 or akr1a1a or LOC103396032 or LOC103396033 or LOC103384179
   Evidence: PMID 8645003

12. HMR_1935, EC 1.14.15.6
   20-hydroxycholesterol + 2 H+ + O2 + 2 reduced adrenal ferredoxin => 20alpha,22beta dihydroxycholesterol + H2O + 2 oxidized adrenal ferredoxin  (cytosol)
   Genes: LOC103380225

13. HMR_1926
   cholesterol-STAR => cholesterol + STAR  (mitochondria)
   Evidence: PMID 16973755

14. HMR 1927 (HMR_1927), EC 1.14.13.-
   cholesterol + H+ + NADPH + O2 => 22beta-hydroxycholesterol + H2O + NADP+  (mitochondria)
   Genes: coq6 or cyp4v2a
   Evidence: PMID 9578606, 3024157

15. 22Beta-Hydroxycholesterol:Oxygen Oxidoreductase (Side-Chain-Cleaving) (HMR_1928), EC 1.14.15.16
   22beta-hydroxycholesterol + H+ + NADPH + O2 => 20alpha,22beta dihydroxycholesterol + H2O + NADP+  (mitochondria)
   Genes: LOC103380225
   Evidence: PMID 3024157, 9578606

16. 20Alpha, 22Beta-Dihydroxycholesterol, Ferredoxin:Oxygen Oxidoreductase (Side-Chain-Cleaving) (HMR_1929), EC 1.14.15.16
   20alpha,22beta dihydroxycholesterol + H+ + NADPH + O2 => 2 H2O + isocaproic-aldehyde + NADP+ + pregnenolone  (mitochondria)
   Genes: LOC103380225
   Evidence: PMID 9578606, 3024157

17. HMR_7935, EC 1.14.15.6
   cholesterol + H+ + NADPH + 2 O2 => 2 H2O + isocaproic-aldehyde + NADP+ + pregnenolone  (mitochondria)
   Genes: LOC103380225

18. Formation of 21-hydroxypregnenolone (HMR_1940), EC 1.14.99.10
   H+ + NADPH + O2 + pregnenolone => 21-hydroxypregnenolone + H2O + NADP+  (cytosol)
   Genes: cyp21a2

19. Formation of 11-deoxycorticosterone (HMR_1941), EC 1.1.1.145, 5.3.3.1
   21-hydroxypregnenolone + NAD+ => 11-deoxycorticosterone + H+ + NADH  (cytosol)
   Genes: tdh2

20. HMR_1943, EC 1.14.13.100
   H+ + NADPH + O2 + pregnenolone => 7alpha-hydroxypregnenolone + H2O + NADP+  (cytosol)
   Genes: cyp7b1

21. HMR_1951, EC 1.1.1.145, 5.3.3.1
   11beta,17alpha,21-trihydroxypregnenolone + NAD+ => cortisol + H+ + NADH  (cytosol)
   Genes: tdh2

22. 21-Deoxycortisol, Hydrogen-Donor:Oxygen Oxidoreductase (21-Hydroxylating) (HMR_1990), EC 1.14.99.10
   cortisol + H2O + NADP+ => 21-deoxycortisol + H+ + NADPH + O2  (cytosol)
   Genes: cyp21a2

23. Steroid, Hydrogen-Donor:Oxygen Oxidoreductase (17-Alpha-Hydroxylating) (HMR_1991), EC 1.14.99.9
   21-deoxycortisol + H2O + NADP+ => 11beta-hydroxyprogesterone + H+ + NADPH + O2  (cytosol)
   Genes: cyp17a1

24. 11Beta-Hydroxyprogesterone, Hydrogen-Donor:Oxygen Oxidoreductase (21-Hydroxylating) (HMR_1992), EC 1.14.99.10
   11beta-hydroxyprogesterone + H+ + NADPH + O2 => corticosterone + H2O + NADP+  (cytosol)
   Genes: cyp21a2

25. HMR_2003, EC 1.1.1.213
   3alpha-hydroxy-5alpha-pregnan-20-one + NADP+ <=> 5alpha-pregnane-3,20-dione + H+ + NADPH  (cytosol)
   Genes: LOC103379744 or akr1a1a or LOC103396032 or LOC103396033 or LOC103384179

26. Transferred to 1.3.1.30 And 1.3.1.22 (HMR_2002)
   5alpha-pregnane-3,20-dione + NADP+ <=> H+ + NADPH + progesterone  (cytosol)
   Genes: srd5a3 or srd5a1 or srd5a2a

27. Steroid 21-Monooxygenase (HMR_2007), EC 1.14.99.10
   H+ + NADPH + O2 + progesterone => 11-deoxycorticosterone + H2O + NADP+  (cytosol)
   Genes: cyp21a2
   Evidence: PMID 3487786, 3038528

28. HMR_7976
   H+ + NADPH + progesterone => 20alpha-hydroxy-4-pregnen-3-one + NADP+  (cytosol)
   Genes: LOC103379744 or akr1a1a or LOC103396032 or LOC103396033 or LOC103384179

29. HMR_10066
   20alpha-hydroxy-4-pregnen-3-one + NAD+ => H+ + NADH + progesterone  (cytosol)
   Genes: LOC103379744 or akr1a1a or LOC103396032 or LOC103396033 or LOC103384179
   Evidence: PMID 11013348, 6935192, 10557352, 8172618

30. HMR_2004, EC 1.1.1.50
   5alpha-pregnane-3,20-dione + H+ + NADH <=> allopregnanolone + NAD+  (cytosol)
   Genes: LOC103379744 or akr1a1a or LOC103396032 or LOC103396033 or LOC103384179
   Evidence: PMID 12416991

31. HMR_2005, EC 1.14.99.10
   allopregnanolone + H+ + NADH + O2 => 21-hydroxyallopregnanolone + H2O + NAD+  (cytosol)
   Genes: cyp21a2
   Evidence: PMID 12376740

32. HMR_4766, EC 2.4.1.17
   bilirubin + 2 UDP-glucuronate => bilirubin-bisglucuronoside + 2 UDP  (endoplasmic reticulum)
   Genes: ENSCSEG00000002606 or ENSCSEG00000002611 or ENSCSEG00000006720 or ENSCSEG00000006722 or LOC103399374 or LOC103379000 or LOC103397977 or LOC103385178 or LOC103379404 or LOC103380456 or ENSCSEG00000013291 or ugt5g1 or ENSCSEG00000014073 or LOC103392321 or ENSCSEG00000018671 or LOC103397605 or LOC103397604 or LOC103397603 or ENSCSEG00000019213 or LOC103395488
   Evidence: PMID 10575553, 12920162, 16399341

33. HMR_6793, EC 1.11.1.8
   iodine + tyrosine => 3-iodo-L-tyrosine + H+ + hydroiodic acid  (cytosol)
   Genes: tpo

34. HMR_6794, EC 1.11.1.8
   3-iodo-L-tyrosine + iodine => 3,5-diiodo-L-tyrosine + H+ + hydroiodic acid  (cytosol)
   Genes: tpo

35. HMR_6795, EC 1.11.1.8
   2 3,5-diiodo-L-tyrosine + H2O2 => dehydroalanine + 2 H2O + thyroxine  (cytosol)
   Genes: tpo

36. HMR_6796, EC 1.11.1.8
   3,5-diiodo-L-tyrosine + 3-iodo-L-tyrosine + H2O2 => dehydroalanine + 2 H2O + triiodothyronine  (cytosol)
   Genes: tpo

37. HMR_7930, EC 5.3.3.1
   NAD+ + pregnenolone => H+ + NADH + progesterone  (cytosol)
   Genes: tdh2

38. HMR_7943, EC 1.1.1.-
   cortisone + H+ + NADH <=> cortisol + NAD+  (endoplasmic reticulum)
   Genes: hsd11b2

39. RE2768 (RE2768R), EC 2.3.1.65
   cortisol + H+ + NADPH => 11beta-hydroxyandrost-4-ene-3,17-dione + acetaldehyde + H2O + NADP+  (endoplasmic reticulum)
   Genes: cyp17a1
   Evidence: PMID 10049998

40. HMR_7945, EC 3.1.6.2
   estrone 3-sulfate + H2O => estrone + H+ + sulfate  (endoplasmic reticulum)
   Genes: sts

41. HMR_7962, EC 2.4.1.17
   estrone + UDP-glucuronate => estrone-glucuronide + UDP  (endoplasmic reticulum)
   Genes: ENSCSEG00000002606 or ENSCSEG00000002611 or ENSCSEG00000006720 or ENSCSEG00000006722 or LOC103399374 or LOC103379000 or LOC103397977 or LOC103385178 or LOC103379404 or LOC103380456 or ENSCSEG00000013291 or ugt5g1 or ENSCSEG00000014073 or LOC103392321 or LOC103397605 or LOC103397604 or LOC103397603 or ENSCSEG00000019213 or LOC103395488

42. HMR_7968, EC 1.1.1.62, 1.1.1.64
   estrone + H+ + NADH => estradiol-17beta + NAD+  (endoplasmic reticulum)
   Genes: hsd17b12a or hsd17b12b or LOC103376747 or LOC103395808 or hsd17b1 or hsd17b2

43. HMR_7648, EC 2.4.1.17
   estradiol-17beta + UDP-glucuronate => estradiol-17beta 3-glucuronide + UDP  (endoplasmic reticulum)
   Genes: ENSCSEG00000002606 or ENSCSEG00000002611 or ENSCSEG00000006720 or ENSCSEG00000006722 or LOC103399374 or LOC103379000 or LOC103397977 or LOC103385178 or LOC103379404 or LOC103380456 or ENSCSEG00000013291 or ugt5g1 or ENSCSEG00000014073 or LOC103392321 or ENSCSEG00000018671 or LOC103397605 or LOC103397604 or LOC103397603 or ENSCSEG00000019213 or LOC103395488

44. ESTRr
   estradiol-17beta + H+ + NADPH + O2 => estriol + H2O + NADP+  (endoplasmic reticulum)

45. HMR_7984, EC 2.4.1.17
   estriol + UDP-glucuronate => 16-glucuronide-estriol + UDP  (endoplasmic reticulum)
   Genes: ENSCSEG00000002606 or ENSCSEG00000002611 or ENSCSEG00000006720 or ENSCSEG00000006722 or LOC103399374 or LOC103379000 or LOC103397977 or LOC103385178 or LOC103379404 or LOC103380456 or ENSCSEG00000013291 or ugt5g1 or ENSCSEG00000014073 or LOC103392321 or LOC103397605 or LOC103397604 or LOC103397603 or ENSCSEG00000019213 or LOC103395488

46. 17Beta-Estradiol 17-Dehydrogenase (HMR_2041), EC 1.1.1.62, 1.1.1.64
   estrone [endoplasmic reticulum] + H+ [cytosol] + NADPH [endoplasmic reticulum] => estradiol-17beta [endoplasmic reticulum] + NADP+ [endoplasmic reticulum]
   Genes: hsd17b12a or hsd17b12b or LOC103376747 or LOC103395808 or hsd17b1 or hsd17b2
   Evidence: PMID 19027824

47. Testicular 17-Beta-Hydroxysteroid Dehydrogenase (HSD17B7r), EC 1.1.1.62
   estrone + H+ + NADPH => estradiol-17beta + NADP+  (endoplasmic reticulum)
   Genes: LOC103376747 or LOC103395808
   Evidence: PMID 12732193

48. Steryl-Sulfatase (RE1099R), EC 3.1.6.2
   H2O + 17alpha-hydroxypregnenolone sulfate <=> 17alpha-hydroxypregnenolone + H+ + sulfate  (endoplasmic reticulum)
   Genes: sts
   Evidence: PMID 10049998, 1606923

49. HMR_7936, EC 1.14.99.9
   17alpha-hydroxypregnenolone + H+ + NADPH + 0.5 O2 => acetaldehyde + dehydroepiandrosterone + H2O + NADP+  (endoplasmic reticulum)
   Genes: cyp17a1

50. HMR_7954, EC 5.3.3.1
   dehydroepiandrosterone + NAD+ => 4-androstene-3,17-dione + H+ + NADH  (endoplasmic reticulum)
   Genes: tdh2

51. HMR_7940
   4-androstene-3,17-dione + NADPH + 2 O2 => estrone + formate + 2 H2O + NADP+  (endoplasmic reticulum)
   Genes: ENSCSEG00000002174 or LOC103383478 or LOC103387006 or LOC103387007 or LOC103378914 or cyp1b1 or LOC103380488 or cyp1a or cyp2u1 or cyp4t8

52. HMR_7955, EC 1.1.1.239
   4-androstene-3,17-dione + H+ + NADH => NAD+ + testosterone  (endoplasmic reticulum)
   Genes: hsd17b2

53. HMR_7941
   NADPH + 2 O2 + testosterone => estradiol-17beta + formate + 2 H2O + NADP+  (endoplasmic reticulum)
   Genes: ENSCSEG00000002174 or LOC103383478 or LOC103387006 or LOC103387007 or LOC103378914 or cyp1b1 or LOC103380488 or cyp1a or cyp2u1 or cyp4t8

54. HMR_7957, EC 1.14.14.1
   H+ + NADPH + O2 + testosterone => 19-hydroxytestosterone + H2O + NADP+  (endoplasmic reticulum)
   Genes: ENSCSEG00000002174 or LOC103383478 or LOC103387006 or LOC103387007 or LOC103378914 or cyp1b1 or LOC103380488 or cyp1a or cyp2u1 or cyp4t8

55. HMR_7958, EC 1.14.14.1
   H+ + NADPH + O2 + testosterone => 6beta-hydroxytestosterone + H2O + NADP+  (endoplasmic reticulum)
   Genes: ENSCSEG00000002174 or LOC103383478 or LOC103387006 or LOC103387007

56. HMR_7959, EC 2.4.1.17
   testosterone + UDP-glucuronate => testosterone glucuronide + UDP  (endoplasmic reticulum)
   Genes: ENSCSEG00000002606 or ENSCSEG00000002611 or ENSCSEG00000006720 or ENSCSEG00000006722 or LOC103399374 or LOC103379000 or LOC103397977 or LOC103385178 or LOC103379404 or LOC103380456 or ENSCSEG00000013291 or ugt5g1 or ENSCSEG00000014073 or LOC103392321 or LOC103397605 or LOC103397604 or LOC103397603 or ENSCSEG00000019213 or LOC103395488

57. HMR_7939, EC 5.3.3.1
   17alpha-hydroxypregnenolone + NAD+ => 17alpha-hydroxyprogesterone + H+ + NADH  (endoplasmic reticulum)
   Genes: tdh2

58. HMR_7928, EC 1.14.99.10
   17alpha-hydroxyprogesterone + H+ + NADPH + O2 => 11-deoxycortisol + H2O + NADP+  (endoplasmic reticulum)
   Genes: cyp21a2

59. HMR_7938, EC 1.14.99.9
   17alpha-hydroxyprogesterone + H+ + NADPH + 0.5 O2 => 4-androstene-3,17-dione + acetaldehyde + H2O + NADP+  (endoplasmic reticulum)
   Genes: cyp17a1

60. HMR_7948, EC 3.1.6.2
   H2O + pregnenolone sulfate => H+ + pregnenolone + sulfate  (endoplasmic reticulum)
   Genes: sts

61. HMR_7931, EC 5.3.3.1
   NAD+ + pregnenolone => H+ + NADH + progesterone  (endoplasmic reticulum)
   Genes: tdh2

62. HMR_7932, EC 1.14.99.10
   H+ + NADPH + O2 + progesterone => 11-deoxycorticosterone + H2O + NADP+  (endoplasmic reticulum)
   Genes: cyp21a2

63. HMR_7937, EC 1.14.99.9
   H+ + NADPH + O2 + progesterone => 17alpha-hydroxyprogesterone + H2O + NADP+  (endoplasmic reticulum)
   Genes: cyp17a1

64. HMR_7950, EC 3.1.6.2
   cholesterol-sulfate + H2O => cholesterol + H+ + sulfate  (endoplasmic reticulum)
   Genes: sts

65. HMR_7952, EC 3.1.6.2
   dehydroepiandrosterone sulfate + H2O => dehydroepiandrosterone + H+ + sulfate  (endoplasmic reticulum)
   Genes: sts

66. HMR_7965, EC 2.4.1.17
   androsterone + UDP-glucuronate => androsterone-glucuronide + UDP  (endoplasmic reticulum)
   Genes: ENSCSEG00000002606 or ENSCSEG00000002611 or ENSCSEG00000006720 or ENSCSEG00000006722 or LOC103399374 or LOC103379000 or LOC103397977 or LOC103385178 or LOC103379404 or LOC103380456 or ENSCSEG00000013291 or ugt5g1 or ENSCSEG00000014073 or LOC103392321 or LOC103397605 or LOC103397604 or LOC103397603 or ENSCSEG00000019213 or LOC103395488

67. HMR_7970, EC 1.1.1.270
   androsterone + H+ + NADPH + 1.5 O2 => 16alpha-hydroxydehydroepiandrosterone + 2 H2O + NADP+  (endoplasmic reticulum)
   Genes: LOC103376747 or LOC103395808

68. HMR_7971, EC 5.3.3.1
   16alpha-hydroxydehydroepiandrosterone + H+ + NADH => 5alpha-androstane-3,17-dione + H2O + NAD+  (endoplasmic reticulum)
   Genes: tdh2

69. HMR_7972, EC 5.3.3.1
   16alpha-hydroxydehydroepiandrosterone + H+ + NADPH => 5alpha-androstane-3,17-dione + H2O + NADP+  (endoplasmic reticulum)
   Genes: tdh2

70. HMR_7974, EC 2.8.2.14
   5-alpha-dihydrotestosterone + PAPS => 5alpha-dihydrotestosterone-sulfate + H+ + PAP  (cytosol)
   Genes: LOC103382275 or sult2st3 or LOC103385521

71. HMR_7978, EC 2.8.2.14
   PAPS + testosterone => H+ + PAP + testosterone sulfate  (cytosol)
   Genes: LOC103382275 or sult2st3 or LOC103385521

72. HMR_7980, EC 2.4.1.17
   etiocholanolone + UDP-glucuronate => etiocholan-3alpha-ol-17-one 3-glucuronide + UDP  (endoplasmic reticulum)
   Genes: ENSCSEG00000002606 or ENSCSEG00000002611 or ENSCSEG00000006720 or ENSCSEG00000006722 or LOC103399374 or LOC103379000 or LOC103397977 or LOC103385178 or LOC103379404 or LOC103380456 or ENSCSEG00000013291 or ugt5g1 or ENSCSEG00000014073 or LOC103392321 or LOC103397605 or LOC103397604 or LOC103397603 or ENSCSEG00000019213 or LOC103395488

73. HMR_7987, EC 2.4.1.17
   5-alpha-dihydrotestosterone + UDP-glucuronate => 5alpha-dihydrotestosterone-glucuronide + UDP  (endoplasmic reticulum)
   Genes: ENSCSEG00000002606 or ENSCSEG00000002611 or ENSCSEG00000006720 or ENSCSEG00000006722 or LOC103399374 or LOC103379000 or LOC103397977 or LOC103385178 or LOC103379404 or LOC103380456 or ENSCSEG00000013291 or ugt5g1 or ENSCSEG00000014073 or LOC103392321 or LOC103397605 or LOC103397604 or LOC103397603 or ENSCSEG00000019213 or LOC103395488

74. UDP-Glucuronosyltransferase 1-10 Precursor, Microsomal (UGT1A10r), EC 2.4.1.17
   bilirubin + UDP-glucuronate <=> bilirubin-monoglucuronoside + UDP  (endoplasmic reticulum)
   Genes: ENSCSEG00000002606 or ENSCSEG00000002611 or ENSCSEG00000006720 or ENSCSEG00000006722 or LOC103399374 or LOC103379000 or LOC103397977 or LOC103385178 or LOC103379404 or LOC103380456 or ENSCSEG00000013291 or ugt5g1 or ENSCSEG00000014073 or LOC103397605 or LOC103397604 or LOC103397603 or ENSCSEG00000019213 or LOC103395488
   Evidence: PMID 7945246

75. RE1096 (RE1096M), EC 2.4.1.17
   NADPH + O2 + 17alpha-hydroxyprogesterone => acetate + H2O + NADP+ + 4-androstene-3,17-dione  (mitochondria)
   Genes: cyp17a1
   Evidence: PMID 10049998, 7578007

76. Steryl-Sulfatase (RE1099G), EC 3.1.6.2
   H2O + 17alpha-hydroxypregnenolone sulfate <=> H+ + sulfate + 17alpha-hydroxypregnenolone  (Golgi apparatus)
   Genes: sts
   Evidence: PMID 10049998, 1606923

77. Steryl-Sulfatase (RE1100G), EC 3.1.6.2
   H2O + cholesterol-sulfate <=> cholesterol + H+ + sulfate  (Golgi apparatus)
   Genes: sts
   Evidence: PMID 10049998, 1606923

78. Steryl-Sulfatase (RE1135G), EC 3.1.6.2
   H2O + pregnenolone sulfate <=> H+ + sulfate + pregnenolone  (Golgi apparatus)
   Genes: sts
   Evidence: PMID 10049998, 1606923

79. Steryl-Sulfatase (RE1099L), EC 3.1.6.2
   H2O + 17alpha-hydroxypregnenolone sulfate <=> H+ + sulfate + 17alpha-hydroxypregnenolone  (lysosome)
   Genes: sts
   Evidence: PMID 10049998, 1606923

80. Steryl-Sulfatase (RE1100L), EC 3.1.6.2
   H2O + cholesterol-sulfate <=> cholesterol + H+ + sulfate  (lysosome)
   Genes: sts
   Evidence: PMID 10049998, 1606923

81. Steryl-Sulfatase (RE1135L), EC 3.1.6.2
   H2O + pregnenolone sulfate <=> H+ + sulfate + pregnenolone  (lysosome)
   Genes: sts
   Evidence: PMID 10049998, 1606923

82. RE1134 (RE1134M), EC 2.4.1.17
   NADPH + O2 + 17alpha-hydroxypregnenolone => acetate + H2O + NADP+ + dehydroepiandrosterone  (mitochondria)
   Genes: cyp17a1
   Evidence: PMID 10049998, 7578007

83. ESTR2r, EC 6.2.1.2
   16alpha-hydroxyestrone + H+ + NADH => estriol + NAD+  (endoplasmic reticulum)

84. HMR_10071
   NADP+ + 5alpha-Pregnan-20alpha-ol-3-one => 5alpha-pregnane-3,20-dione + H+ + NADPH  (cytosol)
   Genes: LOC103379744 or akr1a1a or LOC103396032 or LOC103396033 or LOC103384179
   Evidence: PMID 6935192

85. HMR_10072
   NADP+ + 17alpha,20alpha-Dihydroxypregn-4-en-3-one => 17alpha-hydroxyprogesterone + H+ + NADPH  (cytosol)
   Genes: LOC103379744 or akr1a1a or LOC103396032 or LOC103396033 or LOC103384179
   Evidence: PMID 6935192

Genes: acaa1, ehhadh, hsd17b4, hadhab, hsd17b10, LOC103384097, sts, stard5, LOC103396908, LOC103398034, stard13b, stard13a, stard7, stard10, coq6, cyp4v2a, LOC103380225, LOC103379744, LOC103382863, LOC103382877, LOC107988900, akr1a1a, LOC103396032, LOC103396033, LOC103384179, cyp17a1, cyp21a2, tdh2, cyp7b1, srd5a3, srd5a1, srd5a2a, ENSCSEG00000002606, ENSCSEG00000002611, ENSCSEG00000006720, ENSCSEG00000006722, LOC103399374, LOC103379000, LOC103397977, LOC103385178, LOC103379404, LOC103380456, ENSCSEG00000013291, ugt5g1, ENSCSEG00000014073, LOC103392321, ENSCSEG00000018671, LOC103397605, LOC103397604, LOC103397603, ENSCSEG00000019213, LOC103395488, tpo, ENSCSEG00000002174, LOC103383478, LOC103387006, LOC103387007, LOC103378914, cyp1b1, LOC103380488, cyp1a, cyp2u1, cyp4t8, hsd11b2, hsd17b2, hsd17b12a, hsd17b12b, LOC103376747, LOC103395808, hsd17b1, LOC103382275, sult2st3, LOC103385521